D-ribose degradation in Pullulanibacillus pueri

Class: Carbohydrate metabolism. Proteins placed by automatic annotation (unreviewed entries).

Sub-pathway: D-ribose 5-phosphate from beta-D-ribopyranose
Step 2 of 2: ribokinase (EC 2.7.1.15). Genes: rbsK (GCM10007096_26660, A0A8J2ZX27)
  D-ribose + ATP = D-ribose 5-phosphate + ADP + H(+) [RHEA:13697]

Not placed at a step:
Member: deoxyribokinase (EC 2.7.1.229). Genes: rbsK (GCM10007096_35460, A0A8J3ENJ5)
  2-deoxy-D-ribose + ATP = 2-deoxy-D-ribose 5-phosphate + ADP + H(+) [RHEA:30871]
